Ubiquinone and other terpenoid-quinone biosynthesis in Facklamia hominis ACS 120 V Sch10
Subsystem of AGORA2 Facklamia hominis ACS 120 V Sch10, a genome-scale metabolic model of Facklamia hominis ACS 120 V Sch10, version 2.01. It holds 15 reactions.

- 2-Demethylmenaquinone 8 + S-Adenosyl-L-methionine -> S-Adenosyl-L-homocysteine + proton + Menaquinone 8 in the cytosol. S-adenosylmethione:2-demthylmenaquinone methyltransferase (menaquinone 8), no gene assigned.
- 4-hydroxybenzoate + all-trans-Octaprenyl diphosphate -> 3-Octaprenyl-4-hydroxybenzoate + Diphosphate in the cytosol. Hydroxybenzoate octaprenyltransferase (EC 2.5.1.39), no gene assigned. MetaNetX MNXR55621.
- 3-Octaprenyl-4-hydroxybenzoate + proton -> 2-Octaprenylphenol + Carbon dioxide in the cytosol. Octaprenyl-hydroxybenzoate decarboxylase (EC 4.1.1.-), no gene assigned. MetaNetX MNXR3978.
- 2-Octaprenylphenol + 2 ATP + 3 Water + Nicotinamide adenine dinucleotide -> 2-Octaprenyl-6-hydroxyphenol + 2 ADP + 3 proton + Nicotinamide adenine dinucleotide - reduced + 2 hydrogenphosphate in the cytosol. 2-Octaprenylphenol hydroxylase (anaerobic), no gene assigned. MetaNetX MNXR3981.
- 2-Octaprenyl-6-hydroxyphenol + S-Adenosyl-L-methionine -> 2-Octaprenyl-6-methoxyphenol + S-Adenosyl-L-homocysteine + proton in the cytosol. 2-octaprenyl-6-hydroxyphenol methylase (EC 2.1.1.222, 2.1.1.64), no gene assigned. MetaNetX MNXR3953.
- 2-Octaprenyl-6-methoxyphenol + 2 ATP + 3 Water + Nicotinamide adenine dinucleotide -> 2-Octaprenyl-6-methoxy-1,4-benzoquinol + 2 ADP + 3 proton + Nicotinamide adenine dinucleotide - reduced + 2 hydrogenphosphate in the cytosol. 2-octaprenyl-6-methoxyphenol hydroxylase (anaerobic) (EC 1.14.13.-), no gene assigned.
- 2-Octaprenyl-6-methoxy-1,4-benzoquinol + S-Adenosyl-L-methionine -> 2-Octaprenyl-3-methyl-6-methoxy- 1,4-benzoquinol + S-Adenosyl-L-homocysteine + proton in the cytosol. 2-Octaprenyl-6-methoxy-benzoquinol methylase (EC 2.1.1.201), no gene assigned. MetaNetX MNXR69584.
- 2-Octaprenyl-3-methyl-6-methoxy- 1,4-benzoquinol + 2 ATP + 3 Water + Nicotinamide adenine dinucleotide -> 2-Octaprenyl-3-methyl-5-hydroxy-6-methoxy-1,4-benzoquinol + 2 ADP + 3 proton + Nicotinamide adenine dinucleotide - reduced + 2 hydrogenphosphate in the cytosol. 2-Octaprenyl-3-methyl-6-methoxy-1,4-benzoquinol hydroxylase (anaerobic) (EC 1.14.13.-), no gene assigned. MetaNetX MNXR69587.
- 2-Octaprenyl-3-methyl-5-hydroxy-6-methoxy-1,4-benzoquinol + S-Adenosyl-L-methionine -> S-Adenosyl-L-homocysteine + proton + Ubiquinol-8 in the cytosol. 3-Dimethylubiquinonol 3-methyltransferase (EC 2.1.1.64), no gene assigned. MetaNetX MNXR1632.
- chorismate <-> Isochorismate in the cytosol. isochorismate synthase (EC 5.4.99.6), no gene assigned. MetaNetX MNXR3070.
- 2-Oxoglutarate + proton + Isochorismate <-> 2-Succinyl-6-hydroxy-2,4-cyclohexadiene-1-carboxylate + Carbon dioxide + Pyruvate in the cytosol. 2 succinyl 6 hydroxy 2 4 cyclohexadiene 1 carboxylate synthase (EC 4.2.99.20, 2.2.1.9), no gene assigned. MetaNetX MNXR27537.
- 2-Succinyl-6-hydroxy-2,4-cyclohexadiene-1-carboxylate -> Water + o-Succinylbenzoate in the cytosol. O-succinylbenzoate-CoA synthase (EC 4.2.1.-), no gene assigned. MetaNetX MNXR4945.
- ATP + Coenzyme A + o-Succinylbenzoate -> AMP + Diphosphate + O-Succinylbenzoyl-CoA in the cytosol. o-succinylbenzoate-CoA ligase (EC 6.2.1.26), no gene assigned. MetaNetX MNXR4944.
- O-Succinylbenzoyl-CoA -> Coenzyme A + 1,4-Dihydroxy-2-naphthoate in the cytosol. naphthoate synthase (EC 4.1.3.36), no gene assigned. MetaNetX MNXR3857.
- 1,4-Dihydroxy-2-naphthoate + proton + all-trans-Octaprenyl diphosphate -> 2-Demethylmenaquinol 8 + Carbon dioxide + Diphosphate in the cytosol. 1,4-dihydroxy-2-naphthoate octaprenyltransferase (EC 2.5.1.74), no gene assigned. MetaNetX MNXR55224.